A KEGG organism pathway
Organism: Leptospira kirschneri (Prokaryotes > Bacteria > Spirochaetota > Leptospira)
The steps and any description are KEGG's general ones. This genome's genes are matched to them by orthology.

Genes:
htpG (FH602_00530): molecular chaperone HtpG [K04079]
FH602_14145: HSP90 family protein [K04079]
FH602_14395: tRNA-Met [K14230]
FH602_14990: tRNA-Met [K14230]
FH602_18310: tRNA-Ile [K14230]
dnaK (FH602_09605): molecular chaperone DnaK [K04043]
groL (FH602_11920): chaperonin GroEL [K04077; EC 5.6.1.7]

The pathway described above: Integrated stress response (ISR) signaling pathway - Leptospira kirschneri
KEGG pathway lkr04156
Class: Cellular Processes > Cell growth and death
